Organism: Asparagus officinalis
Source: MapMan bin assignment (PLAZA 5.0)

Genes assigned to this bin (3):
- evm.TU.AsparagusV1_04.3305.V1.1
- evm.TU.AsparagusV1_08.340.V1.1
- evm.TU.AsparagusV1_10.779.V1.1

MapMan bin: Protein biosynthesis > ribosome biogenesis > large ribosomal subunit (LSU) > LSU proteome > component RPL15
Identifier: 17.1.2.1.16
Parent bin: Protein biosynthesis > ribosome biogenesis > large ribosomal subunit (LSU) > LSU proteome
